Organism: Pollutimonas nitritireducens. Proteins placed by automatic annotation (unreviewed entries).

Member: 3-hydroxyisobutyrate dehydrogenase (EC 1.1.1.31). Genes: mmsB (CR155_08745, A0A2N4UGQ5)
  3-hydroxy-2-methylpropanoate + NAD(+) = 2-methyl-3-oxopropanoate + NADH + H(+) [RHEA:17681]

Pathway: L-valine degradation (amino-acid degradation) in Pollutimonas nitritireducens.
